Clusters of the STRING functional association network
Organism: Escherichia coli str. K-12 substr. MG1655

Mixed, incl. UbiC transcription regulator-associated, and Pertactin virulence factor family: ycgV, yegT, yegU, yegV, yegW, yegX, yihL, yihM, yihN, yijE
Mixed, incl. Pertactin virulence factor family, and UbiC transcription regulator-associated: ycgV, yihL, yihM, yihN, yijE
Mixed, incl. Nucleoside:H+ symporter, and Lysozyme activity: yegT, yegU, yegV, yegW, yegX
Mixed, incl. Sulfatase, conserved site, and Anaerobic sulphatase maturase, radical SAM: ydeM, ydeN, yidF, yidG, yidH, yidI, yidJ, yidK, yidL, aslB, aslA
Anaerobic sulphatase maturase, radical SAM, and Sulfatase, conserved site: ydeM, ydeN, yidF, aslB, aslA
Mostly uncharacterized, incl. Helix_turn_helix, Lux Regulon, and NTF2 fold domain: leuO, ybcK, ybfB, ybfC, ybiC, ynjI, yecT, yqhG, yqhH, ygiZ, sfsB, rhsB, yhhH, yibG, yjaH, yjjQ, bglJ
Mixed, incl. Domain of unknown function DUF3828, and Protein of unknown function DUF2645: leuO, ynjI, yecT, yqhG, ygiZ, yjjQ, bglJ
Mixed, incl. NTF2 fold domain, and Domain of unknown function DUF4329: ybcK, ybfC, rhsB, yhhH, yibG
Mixed, incl. Aldaric acid metabolic process, and Purine metabolism: cdaR, yahD, yahE, yahF, yahG, yahJ, allS, allA, allR, gcl, hyi, glxR, ybbW, allB, ybbY, glxK, allE, allC, allD, fdrA, ylbF, yehI, pphB, gudD, gudX, gudP, yggM, garR, garL, garP, garD, ylbE
Mixed, incl. Allantoin metabolic process, and CoA binding domain: yahD, yahE, yahF, yahG, yahJ, allS, allA, allR, gcl, hyi, glxR, ybbW, allB, ybbY, glxK, allE, allC, allD, fdrA, ylbF, yehI, pphB, yggM, ylbE
Mixed, incl. Allantoin metabolic process, and Glyoxylate catabolic process: allS, allA, allR, gcl, hyi, glxR, ybbW, allB, ybbY, glxK, allE, allC, allD, fdrA, ylbF, yehI, yggM, ylbE
Mixed, incl. Glyoxylate catabolic process, and Purine-cytosine permease: gcl, hyi, glxR, ybbW, allB, ybbY, glxK
DNA damage, and Exodeoxyribonuclease activity: polB, mutT, dinB, sbcC, sbcD, xseB, uvrB, sulA, dinI, umuD, umuC, nth, xthA, yebG, ruvB, ruvA, ruvC, uvrC, sbcB, nfo, xseA, recO, ung, recN, recX, recA, mutS, ygdG, recD, recB, ptrA, recC, mutH, recJ, mutY, yggX, mug, mutM, dinD, recF, uvrD, recQ, polA, lexA, dinF, uvrA, mutL, radA
Mixed, incl. Allantoin metabolic process, and CoA binding domain: allA, allE, allC, allD, fdrA, ylbF, ylbE
SOS response, and Exodeoxyribonuclease activity: polB, dinB, sbcC, sbcD, uvrB, sulA, dinI, umuD, umuC, yebG, ruvB, ruvA, ruvC, uvrC, sbcB, recO, recN, recX, recA, mutS, ygdG, recD, recB, ptrA, recC, mutH, recJ, dinD, recF, uvrD, recQ, lexA, dinF, uvrA, mutL, radA
Mixed, incl. ANK repeat, and CoA binding domain: yahD, yahE, yahF, yahG, yahJ
Aldaric acid metabolic process: gudD, gudX, gudP, garR, garL, garP, garD
DNA repair complex, and DNA helicase complex: sbcC, sbcD, uvrB, ruvB, ruvA, ruvC, uvrC, sbcB, recO, recX, mutS, ygdG, mutH, recJ, recF, uvrD, recQ, uvrA, mutL, radA
Mixed, incl. Restriction system, and Endodeoxyribonuclease complex: ybiA, ybiB, mcrA, cho, vsr, dcm, yedJ, yedR, yehL, yehM, yehP, yfaP, yfaQ, yfaT, yfaA, pbpC, yfhM, yfjW, xerD, rtcB, rtcR, xerC, kptA, mcrC, mcrB, hsdS, hsdM, hsdR, mrr, rtcA, yehK
Mixed, incl. Peptidase inhibitor activity, and Ligase activity, forming phosphoric ester bonds: ybiA, ybiB, yehL, yehM, yehP, yfaP, yfaQ, yfaT, yfaA, pbpC, yfhM, rtcB, rtcR, kptA, rtcA, yehK
Mixed, incl. Ligase activity, forming phosphoric ester bonds, and RNA splicing: yehL, yehM, yehP, rtcB, rtcR, kptA, rtcA
Endodeoxyribonuclease complex, and Single-stranded DNA-dependent ATP-dependent DNA helicase complex: uvrB, ruvB, ruvA, ruvC, uvrC, sbcB, recO, recJ, recF, uvrD, recQ, uvrA
Mixed, incl. Peptidase inhibitor activity, and Positive regulation of cell division: yfaP, yfaQ, yfaT, yfaA, pbpC, yfhM
Endodeoxyribonuclease complex: uvrB, ruvB, ruvA, ruvC, uvrC, uvrD, uvrA
Restriction system, and Tyrosine recombinase XerC/XerD: mcrA, cho, vsr, dcm, yedJ, yedR, yfjW, xerD, xerC, mcrC, mcrB, hsdS, hsdM, hsdR, mrr
Restriction system: mcrA, mcrC, mcrB, hsdS, hsdM, hsdR, mrr
Mixed, incl. Transposition, and Transposase (putative), YhgA-like: yadD, insI1, insE1, insF1, yahL, insC1, insD1, insF1-2, insE1-2, ybaE, cof, ybaO, mdlA, mdlB, ybaK, ybaP, ybaQ, insE1-3, insF1-3, insF1-4, insE1-4, ycdU, ynbE, ydbL, insD1-2, insC1-2, insI1-2, ydbD, ynbA, ynbB, ynbC, ynbD, yeaK, insD1-3, insC1-3, insE1-5, insF1-5, yfaD, yfcI, insD1-4, insC1-4, insC1-5, insD1-5, insJ, insK, insC1-6, insD1-6, insI1-3, yjjJ, ybfK
Mixed, incl. Transposition, and Transposase: insI1, insE1, insF1, yahL, insC1, insD1, insF1-2, insE1-2, insE1-3, insF1-3, insF1-4, insE1-4, ycdU, ynbE, ydbL, insD1-2, insC1-2, insI1-2, ydbD, ynbA, ynbB, ynbC, ynbD, insD1-3, insC1-3, insE1-5, insF1-5, yfcI, insD1-4, insC1-4, insC1-5, insD1-5, insJ, insK, insC1-6, insD1-6, insI1-3, ybfK
Mixed, incl. Transposition, and Transposase: insI1, insE1, insF1, yahL, insC1, insD1, insE1-3, ycdU, ynbE, ydbL, insD1-2, insC1-2, insI1-2, ydbD, ynbA, ynbB, ynbC, ynbD, insD1-3, insC1-3, insE1-5, yfcI, insD1-4, insC1-4, insC1-5, insD1-5, insC1-6, insD1-6, insI1-3, ybfK
Mixed, incl. Transposition, and Transposase: insI1, insC1, insD1, insE1-3, ynbE, ydbL, insD1-2, insC1-2, insI1-2, insD1-3, insC1-3, insE1-5, insD1-4, insC1-4, insC1-5, insD1-5, insC1-6, insD1-6, insI1-3
Transposition, and Transposase: insC1, insD1, insD1-2, insC1-2, insI1-2, insD1-3, insC1-3, insD1-4, insC1-4, insC1-5, insD1-5, insC1-6, insD1-6, insI1-3
Mixed, incl. Transposase IS3/IS911family, and HTH-like domain: insC1, insD1, insD1-2, insC1-2, insD1-4, insC1-4, insC1-5, insD1-5
Mixed, incl. Transposase, and Helix-turn-helix domain: insD1-3, insC1-3, insC1-6, insD1-6, insI1-3
Mixed, incl. Cytidylyltransferase family, and Serine aminopeptidase, S33: ydbD, ynbA, ynbB, ynbC, ynbD
DDE transposase sub-family, and DNA integration: insF1-2, insE1-2, insF1-3, insF1-4, insF1-5
Mixed, incl. YbaK/aminoacyl-tRNA synthetase-associated domain, and Transposase (putative), YhgA-like: yadD, ybaE, cof, ybaO, mdlA, mdlB, ybaK, ybaP, ybaQ, yeaK, yfaD, yjjJ
ABC-type xenobiotic transporter activity, and Helix_turn_helix ASNC type: ybaE, cof, ybaO, mdlA, mdlB
Single-stranded DNA exodeoxyribonuclease activity, and HRDC domain: sbcB, recO, recJ, recF, recQ
Adhesion domain superfamily, and Fimbrium biogenesis: yadC, yadK, yadL, yadM, htrE, yadV, yadN, sfmD, abrB, ybgO, ybgP, ybgQ, ybgD, elfA, elfD, elfC, elfG, ycbU, ycbV, ycbF, ydeQ, ydeR, ydeS, yehA, yehB, yehC, yehD, yfcO, yfcP, yfcQ, yfcR, yfcS, yqiH, yraH, yraI, yraJ, yraK, ytfB, tabA
Adhesion domain superfamily, and Fimbrium biogenesis: yadC, yadK, yadL, yadM, htrE, yadV, yadN, sfmD, abrB, ybgO, ybgP, ybgQ, ybgD, ydeQ, ydeR, ydeS, yehA, yehB, yehC, yehD, yfcO, yfcP, yfcQ, yfcR, yfcS, yqiH, yraH, yraI, yraJ, yraK, ytfB
